L-arginine biosynthesis III (via N-acetyl-L-citrulline) in Halopteris paniculata
Subsystem of phaeogem Halopteris paniculata, a genome-scale metabolic model of Halopteris paniculata. It holds 9 reactions and 24 genes.

reaction | equation | compartment | EC | gene rule | PMID
ACETYLORNTRANSAM-RXN: N2-acetyl-L-ornithine:2-oxoglutarate 5-aminotransferase | N-acetyl-L-ornithine + 2-oxoglutarate <=> L-glutamate + N-acetyl-L-glutamate 5-semialdehyde | cytosol | - | (H_paniculata_contig1839_4505_1 and H_paniculata_contig28063_7667_1) or (H_paniculata_contig576_13334_1) or (H_paniculata_contig28063_7667_1) | -
N-ACETYLGLUTPREDUCT-RXN: N-Acetyl-L-glutamate-5-semialdehyde:NADP+ 5-oxidoreductase | N-acetyl-L-glutamate 5-semialdehyde + NADP+ + phosphate <=> H+ + N-acetylglutamyl-phosphate + NADPH | cytosol | - | (H_paniculata_contig1840_4512_1) or (H_paniculata_contig6552_14409_1) or (H_paniculata_contig1840_4512_1 and H_paniculata_contig6836_14758_1) | -
ACETYLGLUTKIN-RXN: ATP:N-acetyl-L-glutamate 5-phosphotransferase | N-acetyl-L-glutamate + ATP <=> N-acetylglutamyl-phosphate + ADP | cytosol | - | (H_paniculata_contig1840_4512_1 and H_paniculata_contig6836_14758_1) or (H_paniculata_contig1827_4461_1) or (H_paniculata_contig1840_4512_1) or (H_paniculata_contig44_11145_1) | -
N-ACETYLTRANSFER-RXN: Acetyl-CoA:L-glutamate N-acetyltransferase | L-glutamate + acetyl-CoA <=> H+ + N-acetyl-L-glutamate + CoA | cytosol | - | (H_paniculata_contig11834_1177_1) or (H_paniculata_contig649_14320_1) or (H_paniculata_contig59842_13639_1 and H_paniculata_contig11834_1177_1) or (H_paniculata_contig1827_4461_1) or (H_paniculata_contig1827_4461_1 and H_paniculata_contig6682_14569_1) or (H_paniculata_contig59842_13639_1) | -
CARBPSYN-RXN: Carbon-dioxide:L-glutamine amido-ligase (ADP-forming, | 2 ATP + L-glutamine + hydrogencarbonate + H2O => L-glutamate + carbamoyl phosphate + 2 ADP + phosphate + 2 H+ | cytosol | - | (H_paniculata_contig6049_13729_1) or (H_paniculata_contig18251_4449_1) or (H_paniculata_contig2743_7507_1) or (H_paniculata_contig2743_7506_1) or (H_paniculata_contig20892_5439_1) or (H_paniculata_contig4127_10618_1) or (H_paniculata_contig4127_10619_1 and H_paniculata_contig4127_10618_1) or (H_paniculata_contig6049_13729_1 and H_paniculata_contig2743_7507_1) | -
2.1.3.9-RXN: carbamoyl-phosphate:N2-acetyl-L-ornithine carbamoyltransferase | N-acetyl-L-ornithine + carbamoyl phosphate <=> H+ + N-acetyl-L-citrulline + phosphate | cytosol | - | H_paniculata_contig1675_3804_1 | -
RXN-7933: N-acetyl-L-citrulline amidohydrolase | N-acetyl-L-citrulline + H2O => L-citrulline + acetate | cytosol | - | (H_paniculata_contig2335_6293_1) or (H_paniculata_contig13297_2061_1) | -
ARGSUCCINSYN-RXN: L-Citrulline:L-aspartate ligase (AMP-forming) | L-aspartate + L-citrulline + ATP => H+ + L-arginino-succinate + diphosphate + AMP | cytosol | - | H_paniculata_contig3916_10193_1 | -
ARGSUCCINLYA-RXN: N-(L-Argininosuccinate) arginie-lyase | L-arginino-succinate <=> L-arginine + fumarate | cytosol | - | H_paniculata_contig1521_3068_1 | -

Genes: H_paniculata_contig1675_3804_1, H_paniculata_contig1840_4512_1, H_paniculata_contig6836_14758_1, H_paniculata_contig1827_4461_1, H_paniculata_contig44_11145_1, H_paniculata_contig1839_4505_1, H_paniculata_contig28063_7667_1, H_paniculata_contig576_13334_1, H_paniculata_contig1521_3068_1, H_paniculata_contig3916_10193_1, H_paniculata_contig6049_13729_1, H_paniculata_contig18251_4449_1, H_paniculata_contig2743_7507_1, H_paniculata_contig2743_7506_1, H_paniculata_contig20892_5439_1, H_paniculata_contig4127_10618_1, H_paniculata_contig4127_10619_1, H_paniculata_contig6552_14409_1, H_paniculata_contig11834_1177_1, H_paniculata_contig649_14320_1, H_paniculata_contig59842_13639_1, H_paniculata_contig6682_14569_1, H_paniculata_contig2335_6293_1, H_paniculata_contig13297_2061_1